A KEGG organism pathway
Organism: Pseudemcibacter aquimaris (Prokaryotes > Bacteria > Alphaproteobacteria > Pseudemcibacter)
Derived from the reference map by orthology, which does not show that the pathway is active here.

[Reactions]
* Propenoyl-CoA <=> 3-Hydroxypropionyl-CoA. 3-Hydroxypropionyl-CoA <=> Propenoyl-CoA + H2O (R03045, EC 4.2.1.17). Catalysed by 3-hydroxyacyl-CoA dehydrogenase / enoyl-CoA hydratase / 3-hydroxybutyryl-CoA epimerase / enoyl-CoA isomerase: fadB (KW060_12040).
* 3-Oxopropanoate => Acetyl-CoA. 3-Oxopropanoate + CoA + NAD+ <=> Acetyl-CoA + CO2 + NADH + H+ (R00705, EC 1.2.1.18, 1.2.1.27). Catalysed by malonate-semialdehyde dehydrogenase (acetylating) / methylmalonate-semialdehyde dehydrogenase: KW060_00990.
* 3-Oxopropanoate => Acetyl-CoA. 3-Oxopropanoate + CoA + NADP+ <=> Acetyl-CoA + CO2 + NADPH + H+ (R00706, EC 1.2.1.18). Catalysed by malonate-semialdehyde dehydrogenase (acetylating) / methylmalonate-semialdehyde dehydrogenase: KW060_00990.
* 3-Oxopropanoate <=> beta-Alanine. L-Alanine + 3-Oxopropanoate <=> Pyruvate + beta-Alanine (R00907, EC 2.6.1.18). Catalysed by beta-alanine--pyruvate transaminase: KW060_00995.
* beta-Alanine <=> 3-Oxopropanoate. beta-Alanine + 2-Oxoglutarate <=> 3-Oxopropanoate + L-Glutamate (R00908, EC 2.6.1.19). Catalysed by 4-aminobutyrate aminotransferase / (S)-3-amino-2-methylpropionate transaminase / 5-aminovalerate transaminase: KW060_01020.
* beta-Alanine => Pantothenate. ATP + (R)-Pantoate + beta-Alanine <=> AMP + Diphosphate + Pantothenate (R02473, EC 6.3.2.1). Catalysed by pantoate--beta-alanine ligase: panC (KW060_02805).
* 5,6-Dihydrouracil <=> 3-Ureidopropionate. 5,6-Dihydrouracil + H2O <=> 3-Ureidopropionate (R02269, EC 3.5.2.2). Catalysed by dihydropyrimidinase: hydA (KW060_15085).
* 3-Ureidopropionate <=> beta-Alanine. 3-Ureidopropionate + H2O <=> beta-Alanine + CO2 + Ammonia (R00905, EC 3.5.1.6). Catalysed by beta-ureidopropionase / N-carbamoyl-L-amino-acid hydrolase: KW060_12755.
* 3-Aminopropanal => beta-Alanine. 3-Aminopropanal + NAD+ + H2O <=> beta-Alanine + NADH + H+ (R00904, EC 1.2.1.3). Catalysed by aldehyde dehydrogenase (NAD+): KW060_05790, KW060_07540.
* Spermidine => 1,3-Diaminopropane + 4-Aminobutyraldehyde. Spermidine + Oxygen + H2O <=> 1,3-Diaminopropane + 4-Aminobutyraldehyde + Hydrogen peroxide (R01914, EC 1.5.99.6). Catalysed by spermidine dehydrogenase: KW060_01025, KW060_09880, KW060_10635, KW060_12085.
* 4-Aminobutyraldehyde => 4-Aminobutanoate. 4-Aminobutyraldehyde + NAD+ + H2O <=> 4-Aminobutanoate + NADH + H+ (R02549, EC 1.2.1.3). Catalysed by aldehyde dehydrogenase (NAD+): KW060_05790, KW060_07540.

This pathway is beta-Alanine metabolism - Pseudemcibacter aquimaris.
KEGG pathway paqi00410
Class: Metabolism > Metabolism of other amino acids
